L-homocysteine biosynthesis in Herbidospora galbida

Class: Amino-acid biosynthesis. Proteins placed by automatic annotation (unreviewed entries).

Sub-pathway: L-homocysteine from S-adenosyl-L-homocysteine
Step 1 of 1: adenosylhomocysteinase (EC 3.13.2.1). Genes: ahcY (FDA94_14145, A0A4U3MG81), ahcY (FDA94_14150, A0A4U3MIE6)
  S-adenosyl-L-homocysteine + H2O = L-homocysteine + adenosine [RHEA:21708]
